A KEGG organism pathway
Organism: Vagococcus xieshaowenii (Prokaryotes > Bacteria > Bacilli > Vagococcus)
The steps and any description are KEGG's general ones. This genome's genes are matched to them by orthology.
Only part of this genome's gene assignments is listed here.

Reactions
* D-Fructose 6-phosphate <=> D-Mannose 6-phosphate. D-Mannose 6-phosphate <=> D-Fructose 6-phosphate (R00772, EC 5.3.1.8). Catalysed by mannose-6-phosphate isomerase: manA (E4Z98_08455).
* D-Fructose 6-phosphate => D-Fructose 1,6-bisphosphate. ATP + D-Fructose 6-phosphate <=> ADP + D-Fructose 1,6-bisphosphate (R00756, EC 2.7.1.11). Catalysed by 6-phosphofructokinase 1: pfkA (E4Z98_03780).
* D-Glyceraldehyde 3-phosphate <=> Glycerone phosphate (R01015, EC 5.3.1.1). Catalysed by triosephosphate isomerase (TIM): E4Z98_08880.
* D-Fructose 1-phosphate => D-Fructose 1,6-bisphosphate. ATP + D-Fructose 1-phosphate <=> ADP + D-Fructose 1,6-bisphosphate (R13203, EC 2.7.1.56). Catalysed by 1-phosphofructokinase: pfkB (E4Z98_08775).
* D-Fructose => D-Fructose 1-phosphate. Protein N(pi)-phospho-L-histidine + D-Fructose <=> Protein histidine + D-Fructose 1-phosphate (R03232, EC 2.7.1.202). Catalysed by fructose PTS system EIIA component: E4Z98_05825; fructose PTS system EIIBC or EIIC component: E4Z98_05815.
* D-Sorbitol => Sorbitol 6-phosphate. Protein N(pi)-phospho-L-histidine + D-Sorbitol <=> Protein histidine + Sorbitol 6-phosphate (R05820, EC 2.7.1.198). Catalysed by glucitol/sorbitol PTS system EIIA component: E4Z98_01935.
* D-Allose 6-phosphate <=> D-Allulose 6-phosphate (R09030, EC 5.3.1.6). Catalysed by ribose 5-phosphate isomerase B: rpiB (E4Z98_08890).

The pathway described above: Fructose and mannose metabolism - Vagococcus xieshaowenii
KEGG pathway vac00051
Class: Metabolism > Carbohydrate metabolism
